Organism: Beta vulgaris subsp. vulgaris
Source: MapMan bin assignment (MapMan store resource 534)

Ferric-citrate complex transporter (2):
bv2_029380_yrne, bv4_072640_xckh

Iron transporter (2):
bv1_019990_pxrc, bv8_185590_kjww

Iron transporter (1):
bv9_223880_tcdo

Cation transporter (3):
bv1_015320_mhxf, bv1_015330_ayoi, bv6_127610_dzyj

Molybdate transporter (1):
bv6_134920_pwcj

Iron cation transporter (1):
bv4_080430_kpwm

Chelator nicotianamine transporter (7):
bv6_140900_ptsg, bv6_140910_eohc, bv6_140920_nhqt, bv6_140930_wtre, bv6_149110_dpky, bv8_200700_oahp, bv9_213530_hqgr

Iron/zinc cation transporter (1):
bv7_164060_wncp

Manganese cation transporter (4):
bv3_069040_ryth, bv4_071530_yiwe, bv1_021200_scux, bv2_037080_ecai

Copper transporter (3):
bv6_130920_frdf, bv7_173030_ehef, bv_004990_mxdi

Zinc cation transporter (4):
bv7_173140_eexc, bv3_050360_rawz, bv1_002100_xpwe, bv3_060140_qndu

Mitochondrial iron cation transporter (2):
bv3_051650_tjdk bv1_011080_rcut

Ferric cation-chelator transporter (6):
bv3_051190_wxym, bv4_084350_erjh, bv5_103930_rote, bv5_103940_qmds, bv6_131120_tkyo, bv_004780_erug

Cation transporter (1):
bv7_157940_frjp

MapMan bin: Nutrient uptake > transition metal homeostasis > transport
Identifier: 25.4.4
Parent bin: Nutrient uptake > transition metal homeostasis
Child terms with annotated genes: Nutrient uptake > transition metal homeostasis > transport > ferric-citrate complex transporter (FRD) (2); Nutrient uptake > transition metal homeostasis > transport > iron transporter (VIT) (2); Nutrient uptake > transition metal homeostasis > transport > iron transporter (PIC) (1); Nutrient uptake > transition metal homeostasis > transport > metal cation transporter (NRAMP) (3); Nutrient uptake > transition metal homeostasis > transport > molybdate transporter (MOT) (1); Nutrient uptake > transition metal homeostasis > transport > iron cation transporter (MAR1) (1); Nutrient uptake > transition metal homeostasis > transport > metal chelator nicotianamine transporter (TCR) (7); Nutrient uptake > transition metal homeostasis > transport > iron/zinc cation transporter (Fe/Zn-CDF) (1); Nutrient uptake > transition metal homeostasis > transport > manganese cation transporter (Mn-CDF) (4); Nutrient uptake > transition metal homeostasis > transport > copper transporter (COPT) (3); Nutrient uptake > transition metal homeostasis > transport > zinc cation transporter (Zn-CDF) (4); Nutrient uptake > transition metal homeostasis > transport > mitochondrial iron cation transporter (MFL) (2); Nutrient uptake > transition metal homeostasis > transport > ferric cation-chelator transporter (YSL) (6); Nutrient uptake > transition metal homeostasis > transport > transition metal cation transporter (IREG) (1)
